Urea cycle in Timonella senegalensis JC301
Subsystem of AGORA2 Timonella senegalensis JC301, a genome-scale metabolic model of Timonella senegalensis JC301, version 2.01. It holds 6 reactions and 5 genes.

1. N-acetylglutamate synthase, EC 2.3.1.1
   Acetyl-CoA + L-glutamate -> N-acetyl-L-glutamate(2-) + CoA + H+  (cytosol)
   Genes: HGSM_RS01010 or HGSM_RS10560

2. N-acetyl-g-glutamyl-phosphate reductase, EC 1.2.1.38
   2-acetamido-5-oxopentanoate + NADP+ + phosphate <-> N-acetyl-L-gamma-glutamyl phosphate(3-) + H+ + NADPH  (cytosol)
   Genes: HGSM_RS10555

3. L-Glutamate 5-Semialdehyde Dehydratase (Spontaneous)
   L-Glutamate 5-semialdehyde -> 1-Pyrroline-5-carboxylate + H2O + H+  (cytosol)

4. ornithine carbamoyltransferase, EC 2.1.3.3
   Carbamoyl phosphate + Ornithine <-> L-citrulline + H+ + phosphate  (cytosol)
   Genes: HGSM_RS10575

5. Ornithine Decarboxylase, EC 4.1.1.17
   H+ + Ornithine -> CO2 + Putrescine  (cytosol)

6. Spermidine Synthase, EC 2.5.1.16
   S-Adenosylmethioninamine + Putrescine -> 5-Methylthioadenosine + H+ + Spermidine  (cytosol)
   Genes: HGSM_RS10285

Genes: HGSM_RS01010, HGSM_RS10560, HGSM_RS10555, HGSM_RS10575, HGSM_RS10285